A KEGG organism pathway
Organism: Drosophila grimshawi (Eukaryotes > Animals > Insects > Diptera)
The steps and any description are KEGG's general ones. This genome's genes are matched to them by orthology.

Interactions and regulation (reference wiring, genes placed by orthology)
  dco phosphorylates per.
  per activates the complex of tim + dco + per.
  The complex of tim + dco + per changes state to the complex of dco + per + tim.
  The complex of dco + per + tim changes state to the complex of dco + per.
  The complex of dco + per inhibits the complex of 6558467 [ARNTL] + Clk.
  The complex of 6558467 [ARNTL] + Clk induces expression of per, vri and tim.
  vri represses expression of Clk and 6558467 [ARNTL].
  tim activates the complex of tim + dco + per.
  The complex of 6563627 [ATXN2] + 6565887 [TYF] indirectly activates per.
  6568581 [GSK3B] phosphorylates tim.

Genes
  dco (6569788): discs overgrown protein kinase [K08960; EC 2.7.11.1]
  per (6564914): period circadian protein isoform X2 [K02633]
  6557034: LSM12 homolog
  Lsm12a (6566067): LSM12 homolog
  6563627: ataxin-2 homolog isoform X1 [K23625]
  6565887: pneumococcal serine-rich repeat protein [K23644]
  tim (6566725): protein timeless [K12074]
  Clk (6556849): circadian locomoter output cycles protein kaput isoform X2 [K02223; EC 2.3.1.48]
  6558467: protein cycle isoform X2 [K02296]
  vri (6566907): AF4/FMR2 family member lilli [K12114]
  6568581: glycogen synthase kinase-3 [K03083; EC 2.7.11.26]

This pathway is Circadian rhythm - fly - Drosophila grimshawi.
KEGG pathway dgr04711
Class: Organismal Systems > Environmental adaptation

Circadian rhythm is an internal biological clock, which enables to sustain an approximately 24-hour rhythm in the absence of environmental cues. In the fruit fly Drosophila melanogaster, seven genes that contribute to the central clock function are known: period (per), timeless (tim), Clock (Clk), cycle (cyc), vrille (vri), double-time (dbt), and shaggy (sgg). The core of the circadian clock consists of molecular feedback loops where per and tim gene products (PER and TIM proteins) eventually turn off their own transcription. The CLK/CYC heterodimer activates transcription of per and tim genes, while the PER and TIM repressor proteins accumulate in the cytoplasm. After nuclear entry of PER and TIM, transcription is inhibited by direct binding of the PER/TIM heterodimer to the CLK/CYC heterodimer. This shutoff lasts until the PER and TIM proteins are degraded allowing a new round of transcription to occur.
